# Vkorc1l1
Organism: Mus musculus (translated from human by orthology)
Identifier: Q6TEK5
Protein name: Vitamin K epoxide reductase complex subunit 1-like protein 1

Regulation collected from pathway and interaction resources:
Binding partners, no direction known: Pcyt1a [HINT, HuRI, IntAct; PMID 33961781, 32296183]; Pcyt1b [HINT, HuRI; PMID 33961781]